L-arginine biosynthesis in Urechidicola croceus

Class: Amino-acid biosynthesis. Proteins placed by automatic annotation (unreviewed entries).

Sub-pathway: N(2)-acetyl-L-ornithine from L-glutamate
Step 2 of 4: acetylglutamate kinase (EC 2.7.2.8). Genes: argB (LPB138_07020, A0A1D8P7C4)
  N-acetyl-L-glutamate + ATP = N-acetyl-L-glutamyl 5-phosphate + ADP [RHEA:14629]
Step 3 of 4: N-acetyl-gamma-glutamyl-phosphate reductase (EC 1.2.1.38). Genes: argC (LPB138_06985, A0A1D8P790)
  N-acetyl-L-glutamate 5-semialdehyde + phosphate + NADP(+) = N-acetyl-L-glutamyl 5-phosphate + NADPH + H(+) [RHEA:21588]

Sub-pathway: carbamoyl phosphate from bicarbonate
Step 1 of 1: carbamoyl-phosphate synthase (glutamine-hydrolyzing) (EC 6.3.5.5). Genes: carA (LPB138_14540, A0A1D8PB76)
  hydrogencarbonate + L-glutamine + 2 ATP + H2O = carbamoyl phosphate + L-glutamate + 2 ADP + phosphate + 2 H(+) [RHEA:18633]
  L-glutamine + H2O = L-glutamate + NH4(+) [RHEA:15889]

Sub-pathway: L-arginine from L-ornithine and carbamoyl phosphate
Step 3 of 3: argininosuccinate lyase (EC 4.3.2.1). Genes: argH (LPB138_07030, A0A1D8P780)
  2-(N(omega)-L-arginino)succinate = fumarate + L-arginine [RHEA:24020]

Not placed at a step:
Member: N-succinylornithine carbamoyltransferase (EC 2.1.3.11). Genes: argF' (LPB138_07010, A0A1D8PBX8)
  N(2)-succinyl-L-ornithine + carbamoyl phosphate = N(2)-succinyl-L-citrulline + phosphate + H(+) [RHEA:25884]
Other members. Genes: LPB138_06980 (A0A1D8P778)
